Carbohydrate-active enzymes of one genome, by CAZy family (locus or protein name [GenBank protein]).
Glycoside Hydrolases (GH) in 5 proteins; GlycosylTransferases (GT) in 5 proteins; Carbohydrate-Binding Modules (CBM) in 7 proteins

GH23
  KD946_00210 [QUL02158.1]
GH23+CBM50+CBM50
  KD946_03110 [QUL01762.1]
GH57
  KD946_01775 [QUL02427.1]
  KD946_00760 [QUL02256.1]
GH63
  KD946_04615 [QUL02028.1]
GT26
  KD946_01410 [QUL02366.1]
GT28
  KD946_02600 (MurG) [QUL02569.1]
GT51
  KD946_03535 [QUL01834.1]
GT119
  KD946_02480 (RodA) [QUL02552.1]
  KD946_01920 (FtsW) [QUL02453.1]
CBM50
  KD946_01315 [QUL02351.1]
  KD946_00800 [QUL02264.1]
  KD946_00205 [QUL02157.1]
  KD946_03540 [QUL02621.1]
CBM50+CBM50
  KD946_04295 [QUL01973.1]
  KD946_02195 [QUL02503.1]

Together, these records describe Treponema pallidum Japan352xe.